# Vancomycin resistance - Jiella pelagia
KEGG pathway jie01502
Organism: Jiella pelagia (Prokaryotes > Bacteria > Alphaproteobacteria > Jiella)
Projected from a reference pathway through KEGG orthologs, so not all of it need apply to this organism.
Only part of this genome's gene assignments is listed here.
Class: Human Diseases > Drug resistance: antimicrobial

Vancomycin (VCM) is a glycopeptide antibiotic agent that inhibits the synthesis of peptidolgycan in the production of bacterial cell walls. It is active in most Gram-positive bacteria and acts by binding to the D-Ala-D-Ala C-terminus of pentapeptide, thus blocking the addition of subunits to the peptidoglycan backbone. The resistance to VCM was first described among enterococci in the late 1980s in Europe. Subsequently, vancomycin-resistant enteococci (VRE) have been observed in many countries. The genes encoding resistance are carried on plasmids that can tranfer themselves from cell to cell and on tranponsons that can jump from plamids to the chromosome. Up to now, at least six resistance operon types are characterized, namely VanA, VanB, VanC, VanD, VanE and VanG. The VanA and VanB operons are detected on plasmids or in the chromosome, whereas the rest are found in the chromosome. In addition, Streptomyces, which is non-pathogenic, non-glycopeptide-producing actinomycete, also shows high-level resistance to VCM. In Streptomyces, novel genes (vanK and vanJ) are characterized with no counterparts found in the resistance clusters of pathogenic bacteria. The expression of vancomycin resistance pathway is induced by the VanS-VanR two component system, and D-Ala-D-Lac or D-Ala-D-Ser dipsipeptides are formed in place of D-Ala-D-Ala dipeptide. Thus, VCM cannot bind to pentadepsipeptide[D-Lac] or pentadepsipeptide[D-Ser]. The D-Ala-D-Lac variation shows high levels of resistance to VCM, especially in VanA type, wheras the D-Ala-D-Ser variation shows low levels of resistance. The modified pepidoglycan can interact with cross-linking enzymes (PBPs), thus cell wall is successfully formed.

## Genes
* mraY (OH818_02600): phospho-N-acetylmuramoyl-pentapeptide-transferase [K01000; EC 2.7.8.13]
* alr (OH818_15130): alanine racemase [K01775; EC 5.1.1.1]
* OH818_21900: D-alanine-D-alanine ligase [K01921; EC 6.3.2.4]
* OH818_22555: D-alanine-D-alanine ligase [K01921; EC 6.3.2.4]
* OH818_02605: UDP-N-acetylmuramoyl-tripeptide--D-alanyl-D-alanine ligase [K01929; EC 6.3.2.10]
* murG (OH818_02575): UDP-N-acetylglucosamine--N-acetylmuramyl-(pentapeptide) pyrophosphoryl-undecaprenol N-acetylglucosamine transferase [K02563; EC 2.4.1.227]
